Organism: Homo sapiens
Modification: phosphorylation
Evidence: text mining, prediction, high-throughput screens or automatic expansion of pathway diagrams; not curated as such by hand; the effect may be indirect

Proteins and sites reported downstream:
CACNA1E: Ser2073 [KEA; PMID 17570479]
CHEK1: Ser286 [PhosphoNetworks]; Ser331 [PhosphoNetworks]
EEF2K: Ser74 [PhosphoNetworks]
GRHL3: Thr454 [Sparser; PMID 29702134]
MAPT: Thr498 [NCI-PID; PMID 9199504, 9202310]; Ser512 [KEA; PMID 17570479]; Ser518 [KEA; PMID 17570479]; Ser519 [NCI-PID; PMID 9199504, 9202310]; Thr522 [KEA, NCI-PID; PMID 17570479, 9199504, 9202310]; Ser526 [KEA; PMID 17570479]; Ser687 [KEA; PMID 17570479]
SFSWAP: Ser834 [KEA; PMID 17570479]
ZBTB21: Ser422 [KEA; PMID 17570479]

Upstream protein: MAPK13
Protein name: Mitogen-activated protein kinase 13